L-histidine biosynthesis in Amycolatopsis marina

Class: Amino-acid biosynthesis. Proteins placed by automatic annotation (unreviewed entries).

Sub-pathway: L-histidine from 5-phospho-alpha-D-ribose 1-diphosphate
Step 1 of 9: ATP phosphoribosyltransferase (EC 2.4.2.17). Genes: hisG (SAMN05216266_118138, A0A1I1BZI5)
  1-(5-phospho-beta-D-ribosyl)-ATP + diphosphate = 5-phospho-alpha-D-ribose 1-diphosphate + ATP [RHEA:18473]
Step 2 of 9: phosphoribosyl-ATP diphosphatase (EC 3.6.1.31). Genes: hisE (SAMN05216266_118139, A0A1I1BY00)
  1-(5-phospho-beta-D-ribosyl)-ATP + H2O = 1-(5-phospho-beta-D-ribosyl)-5'-AMP + diphosphate + H(+) [RHEA:22828]
Step 3 of 9: phosphoribosyl-AMP cyclohydrolase (EC 3.5.4.19); phosphoribosyl-ATP diphosphatase (EC 3.6.1.31). Genes: hisI (SAMN05216266_109127, A0A1I1AG88)
  1-(5-phospho-beta-D-ribosyl)-5'-AMP + H2O = 1-(5-phospho-beta-D-ribosyl)-5-[(5-phospho-beta-D-ribosylamino)methylideneamino]imidazole-4-carboxamide [RHEA:20049]
  1-(5-phospho-beta-D-ribosyl)-ATP + H2O = 1-(5-phospho-beta-D-ribosyl)-5'-AMP + diphosphate + H(+) [RHEA:22828]
Step 4 of 9: 1-(5-phosphoribosyl)-5-[(5-phosphoribosylamino)methylideneamino]imidazole-4-carboxamide isomerase (EC 5.3.1.16). Genes: hisA (SAMN05216266_109117, A0A1I1AHE6)
  1-(5-phospho-beta-D-ribosyl)-5-[(5-phospho-beta-D-ribosylamino)methylideneamino]imidazole-4-carboxamide = 5-[(5-phospho-1-deoxy-D-ribulos-1-ylimino)methylamino]-1-(5-phospho-beta-D-ribosyl)imidazole-4-carboxamide [RHEA:15469]
Step 5 of 9: imidazole glycerol-phosphate synthase (EC 4.3.2.10). Genes: hisF (SAMN05216266_109125, A0A1I1AKZ9)
  5-[(5-phospho-1-deoxy-D-ribulos-1-ylimino)methylamino]-1-(5-phospho-beta-D-ribosyl)imidazole-4-carboxamide + L-glutamine = D-erythro-1-(imidazol-4-yl)glycerol 3-phosphate + 5-amino-1-(5-phospho-beta-D-ribosyl)imidazole-4-carboxamide + L-glutamate + H(+) [RHEA:24793]
Step 5 of 9: imidazole glycerol-phosphate synthase (EC 4.3.2.10); glutaminase (EC 3.5.1.2). Genes: hisH (SAMN05216266_109114, A0A1I1AKM3)
  5-[(5-phospho-1-deoxy-D-ribulos-1-ylimino)methylamino]-1-(5-phospho-beta-D-ribosyl)imidazole-4-carboxamide + L-glutamine = D-erythro-1-(imidazol-4-yl)glycerol 3-phosphate + 5-amino-1-(5-phospho-beta-D-ribosyl)imidazole-4-carboxamide + L-glutamate + H(+) [RHEA:24793]
  L-glutamine + H2O = L-glutamate + NH4(+) [RHEA:15889]
Step 6 of 9: imidazoleglycerol-phosphate dehydratase (EC 4.2.1.19). Genes: hisB (SAMN05216266_109100, A0A1I1AFM2)
  D-erythro-1-(imidazol-4-yl)glycerol 3-phosphate = 3-(imidazol-4-yl)-2-oxopropyl phosphate + H2O [RHEA:11040]
Step 7 of 9: histidinol-phosphate transaminase (EC 2.6.1.9). Genes: hisC (SAMN05216266_10999, A0A1I1AHB3)
  L-histidinol phosphate + 2-oxoglutarate = 3-(imidazol-4-yl)-2-oxopropyl phosphate + L-glutamate [RHEA:23744]
Step 8 of 9: histidinol-phosphatase (EC 3.1.3.15); inositol-phosphate phosphatase (EC 3.1.3.25). Genes: SAMN05216266_108284 (A0A1I1AA41)
  L-histidinol phosphate + H2O = L-histidinol + phosphate [RHEA:14465]
  a myo-inositol phosphate + H2O = myo-inositol + phosphate [RHEA:24056]
Step 9 of 9: histidinol dehydrogenase (EC 1.1.1.23). Genes: hisD (SAMN05216266_10998, A0A1I1AK84)
  L-histidinol + 2 NAD(+) + H2O = L-histidine + 2 NADH + 3 H(+) [RHEA:20641]

Not placed at a step:
Other members. Genes: SAMN05216266_11985 (A0A1I1C0B2), SAMN05216266_11975 (A0A1I1C640)
